Organism: Methyloprofundus sedimenti. Proteins placed by automatic annotation (unreviewed entries).

Sub-pathway: L-tryptophan from chorismate
Step 1 of 5: anthranilate synthase (EC 4.1.3.27). Genes: trpE (AU255_01195, A0A1V8M4R7)
  chorismate + L-glutamine = anthranilate + pyruvate + L-glutamate + H(+) [RHEA:21732]
Step 2 of 5: anthranilate phosphoribosyltransferase (EC 2.4.2.18). Genes: trpD (AU255_01205, A0A1V8M574)
  N-(5-phospho-beta-D-ribosyl)anthranilate + diphosphate = 5-phospho-alpha-D-ribose 1-diphosphate + anthranilate [RHEA:11768]
Step 3 of 5: phosphoribosylanthranilate isomerase (EC 5.3.1.24). Genes: trpF (AU255_07255, A0A1V8M7X8)
  N-(5-phospho-beta-D-ribosyl)anthranilate = 1-(2-carboxyphenylamino)-1-deoxy-D-ribulose 5-phosphate [RHEA:21540]
Step 4 of 5: indole-3-glycerol-phosphate synthase (EC 4.1.1.48). Genes: trpC (AU255_01210, A0A1V8M4T2)
  1-(2-carboxyphenylamino)-1-deoxy-D-ribulose 5-phosphate + H(+) = (1S,2R)-1-C-(indol-3-yl)glycerol 3-phosphate + CO2 + H2O [RHEA:23476]
Step 5 of 5: tryptophan synthase (EC 4.2.1.20). Genes: trpB (AU255_07250, A0A1V8M7U6), trpA (AU255_07245, A0A1V8M8D2)
  (1S,2R)-1-C-(indol-3-yl)glycerol 3-phosphate + L-serine = D-glyceraldehyde 3-phosphate + L-tryptophan + H2O [RHEA:10532]

Pathway: L-tryptophan biosynthesis (amino-acid biosynthesis) in Methyloprofundus sedimenti.
